Transport, extracellular in Legionella drozanskii LLAP 1 ATCC 700990
Subsystem of EMBL GEMs Legionella drozanskii LLAP 1 ATCC 700990, a genome-scale metabolic model of Legionella drozanskii LLAP 1 ATCC 700990. It holds 26 reactions and 13 genes.
The model file names no subsystems; reactions are grouped by the subsystem or pathway that their identifiers have in BiGG, VMH, KEGG or MetaCyc, so a group may be only a fragment of its pathway.

1. Acetaldehyde reversible transport (ACALDt)
   Acetaldehyde [extracellular space] <-> Acetaldehyde [cytosol]
   Genes: none (spontaneous)

2. 2 oxoglutarate reversible transport via symport (AKGt2r)
   2-Oxoglutarate [extracellular space] + H+ [extracellular space] <-> 2-Oxoglutarate [cytosol] + H+ [cytosol]
   Genes: WP_058497087.1

3. D arabinose reversible transport (ARAB_Dt)
   D Arabinose [extracellular space] <-> D Arabinose [cytosol]

4. L arganine reversible transport via proton symport (ARGt2r)
   L-Arginine [extracellular space] + H+ [extracellular space] -> L-Arginine [cytosol] + H+ [cytosol]
   Genes: WP_058496126.1 or WP_058496747.1

5. Benzoate transport (diffusion) (BZt)
   Benzoate [extracellular space] <-> Benzoate [cytosol]
   Genes: none (spontaneous)

6. CO2 transporter via diffusion (CO2t)
   CO2 [extracellular space] <-> CO2 [cytosol]
   Genes: none (spontaneous)

7. D lactate transport via proton symport (D_LACt2)
   H+ [extracellular space] + D-Lactate [extracellular space] <-> H+ [cytosol] + D-Lactate [cytosol]

8. Ethanolamine transport via diffusion  extracellular (ETHAt)
   Ethanolamine [extracellular space] <-> Ethanolamine [cytosol]

9. D-glucose transport in via proton symport (GLCt2)
   D-Glucose [extracellular space] + H+ [extracellular space] -> D-Glucose [cytosol] + H+ [cytosol]
   Genes: WP_058495657.1

10. H2O transport via diffusion (H2Ot)
   H2O [extracellular space] <-> H2O [cytosol]
   Genes: none (spontaneous)

11. H2St
   Hydrogen sulfide [extracellular space] <-> Hydrogen sulfide [cytosol]
   Genes: none (spontaneous)

12. Potassium reversible transport  via proton symport (Kt2r)
   H+ [extracellular space] + Potassium [extracellular space] -> H+ [cytosol] + Potassium [cytosol]
   Genes: WP_058494730.1 or WP_058494988.1 or WP_065235928.1

13. Sodium proton antiporter  HNA is 11 (NAt3_1)
   Sodium [cytosol] + H+ [extracellular space] -> H+ [cytosol] + Sodium [extracellular space]
   Genes: WP_058496263.1

14. Ammonia reversible transport (NH4t)
   Ammonium [extracellular space] <-> Ammonium [cytosol]
   Genes: none (spontaneous)

15. NO transport (diffusion) (NOt)
   Nitric oxide [extracellular space] <-> Nitric oxide [cytosol]

16. O2 transport  diffusion (O2t)
   O2 [extracellular space] <-> O2 [cytosol]
   Genes: none (spontaneous)

17. Phosphate reversible transport via symport (PIt2r)
   H+ [extracellular space] + Phosphate [extracellular space] <-> H+ [cytosol] + Phosphate [cytosol]
   Genes: WP_058495372.1 or WP_058496124.1

18. Pantothenate sodium symporter (PNTOt4)
   Sodium [extracellular space] + (R)-Pantothenate [extracellular space] <-> Sodium [cytosol] + (R)-Pantothenate [cytosol]

19. L proline reversible transport via proton symport (PROt2r)
   H+ [extracellular space] + L-Proline [extracellular space] <-> H+ [cytosol] + L-Proline [cytosol]
   Genes: WP_058497085.1

20. Putrescine/ornithine antiporter (PTRCORNt7)
   Ornithine [cytosol] + Putrescine [extracellular space] <-> Putrescine [cytosol] + Ornithine [extracellular space]
   Genes: WP_058496858.1

21. Pyridoxine transport via diffusion (PYDXNtr)
   Pyridoxine [extracellular space] <-> Pyridoxine [cytosol]

22. Spermidine transport out via proton antiport (SPMDt3)
   Spermidine [cytosol] + H+ [extracellular space] -> H+ [cytosol] + Spermidine [extracellular space]
   Genes: WP_058495005.1

23. Succinate transport via proton symport (SUCCt2r)
   H+ [extracellular space] + Succinate [extracellular space] <-> H+ [cytosol] + Succinate [cytosol]
   Genes: WP_058497087.1

24. Thiamine transport in via proton symport (THMt2)
   H+ [extracellular space] + Thiamin [extracellular space] -> H+ [cytosol] + Thiamin [cytosol]

25. Xanthine reversible transport (XANt)
   Xanthine [extracellular space] <-> Xanthine [cytosol]

26. Xanthosine transport in via proton symport (XTSNt2)
   H+ [extracellular space] + Xanthosine [extracellular space] <-> H+ [cytosol] + Xanthosine [cytosol]

Genes: WP_058497087.1, WP_058496126.1, WP_058496747.1, WP_058495657.1, WP_058494730.1, WP_058494988.1, WP_065235928.1, WP_058496263.1, WP_058495372.1, WP_058496124.1, WP_058497085.1, WP_058496858.1, WP_058495005.1